Folate biosynthesis in Clostridium josui JCM 17888
Subsystem of EMBL GEMs Clostridium josui JCM 17888, a genome-scale metabolic model of Clostridium josui JCM 17888. It holds 3 reactions and 2 genes.
The model file names no subsystems; reactions are grouped by the subsystem or pathway that their identifiers have in BiGG, VMH, KEGG or MetaCyc, so a group may be only a fragment of its pathway.

1. Dihydroneopterin aldolase (DHNPA_1)
   Dihydroneopterin -> Glycolaldehyde + 2 Amino 4 hydroxy 6 hydroxymethyl 7 8 dihydropteridine  (cytosol)
   Genes: WP_024831665.1

2. Dihydropteroate synthase (DHPS)
   4-Aminobenzoate + 2 Amino 4 hydroxy 6 hydroxymethyl 7 8 dihydropteridine -> Dihydropteroate + H2O  (cytosol)
   Genes: WP_024831667.1

3. PABB, EC 2.6.1.85
   Chorismate + Ammonium -> 4-amino-4-deoxychorismate + H2O  (cytosol)

Genes: WP_024831665.1, WP_024831667.1